UDP-N-acetyl-alpha-D-glucosamine biosynthesis in Cardiobacterium valvarum

Class: Nucleotide-sugar biosynthesis. Proteins placed by automatic annotation (unreviewed entries).

Sub-pathway: UDP-N-acetyl-alpha-D-glucosamine from N-acetyl-alpha-D-glucosamine 1-phosphate
Step 1 of 1: UDP-N-acetylglucosamine diphosphorylase (EC 2.7.7.23); glucosamine-1-phosphate N-acetyltransferase (EC 2.3.1.157). Genes: glmU (NCTC13294_00956, A0A381E503)
  N-acetyl-alpha-D-glucosamine 1-phosphate + UTP + H(+) = UDP-N-acetyl-alpha-D-glucosamine + diphosphate [RHEA:13509]
  alpha-D-glucosamine 1-phosphate + acetyl-CoA = N-acetyl-alpha-D-glucosamine 1-phosphate + CoA + H(+) [RHEA:13725]
